Sec pathway in Phenylobacterium zucineum HLK1

Genome GCF_000017265.1 (Alphaproteobacteria); 8 of 9 orthologous groups present.

- SecA, Preprotein translocase subunit SecA (COG0653): PHZ_RS04120 (WP_012521320.1, 917 aa)
- SecB, Preprotein translocase subunit SecB (COG1952): PHZ_RS00030 (WP_012520568.1, 163 aa)
- SecE, Preprotein translocase subunit SecE (COG0690): PHZ_RS06715 (WP_049758165.1, 89 aa)
- SecG, Protein translocase subunit SecG (COG1314): PHZ_RS09650 (WP_012522305.1, 149 aa)
- SecY, Preprotein translocase subunit SecY (COG0201): PHZ_RS06910 (WP_012521808.1, 450 aa)
- Srp, Signal recognition particle GTPase Srp/Ffh (COG0541): PHZ_RS00630 (WP_041372921.1, 506 aa)
- FtsY, Signal recognition particle GTPase FtsY (COG0552): PHZ_RS00705 (WP_012520693.1, 314 aa)
- YidC, Membrane protein insertase Oxa1/YidC/SpoIIIJ (COG0706): PHZ_RS02130 (WP_012520952.1, 598 aa)
Not found in this genome: Oxa1 (COG1422)
